A KEGG organism pathway
Organism: Arthrobacter oryzae (Prokaryotes > Bacteria > Actinomycetota > Arthrobacter)
The steps and any description are KEGG's general ones. This genome's genes are matched to them by orthology.

Reaction sequence 1
1) L-Aspartate => 4-Phospho-L-aspartate. ATP + L-Aspartate <=> ADP + 4-Phospho-L-aspartate (R00480, EC 2.7.2.4). Catalysed by aspartate kinase: Q8Z05_10760.
2) 4-Phospho-L-aspartate => L-Aspartate 4-semialdehyde. L-Aspartate 4-semialdehyde + Orthophosphate + NADP+ <=> 4-Phospho-L-aspartate + NADPH + H+ (R02291, EC 1.2.1.11). Catalysed by aspartate-semialdehyde dehydrogenase: asd (Q8Z05_01990).
3) L-Aspartate 4-semialdehyde <=> L-Homoserine. L-Homoserine + NAD+ <=> L-Aspartate 4-semialdehyde + NADH + H+ (R01773, EC 1.1.1.3). Catalysed by homoserine dehydrogenase: Q8Z05_21290. Alternatively: L-Homoserine + NADP+ <=> L-Aspartate 4-semialdehyde + NADPH + H+ (R01775, EC 1.1.1.3). Catalysed by homoserine dehydrogenase: Q8Z05_21290.
4) L-Homoserine => O-Phospho-L-homoserine. ATP + L-Homoserine <=> ADP + O-Phospho-L-homoserine (R01771, EC 2.7.1.39). Catalysed by homoserine kinase: thrB (Q8Z05_21280).
5) O-Phospho-L-homoserine => L-Threonine. O-Phospho-L-homoserine + H2O <=> L-Threonine + Orthophosphate (R01466, EC 4.2.3.1). Catalysed by threonine synthase: thrC (Q8Z05_21285).

Reaction sequence 2
1) Betaine => N,N-Dimethylglycine. Betaine + NADH + H+ + Oxygen <=> N,N-Dimethylglycine + NAD+ + Formaldehyde + H2O (R13016, EC 1.14.13.251). Catalysed by glycine betaine monooxygenase A: Q8Z05_17650; glycine betaine monooxygenase B: Q8Z05_17655.
2) N,N-Dimethylglycine => Sarcosine. N,N-Dimethylglycine + Tetrahydrofolate + Oxygen <=> Sarcosine + 5,10-Methylenetetrahydrofolate + Hydrogen peroxide (R01564, EC 1.5.3.10). Catalysed by dimethylglycine oxidase: Q8Z05_05540, Q8Z05_05605.
3) Sarcosine => Glycine. Sarcosine + H2O + Oxygen <=> Glycine + Formaldehyde + Hydrogen peroxide (R00610, EC 1.5.3.1). Catalysed by sarcosine oxidase: Q8Z05_08435; sarcosine oxidase, subunit alpha: Q8Z05_05475; sarcosine oxidase, subunit beta: Q8Z05_05485; sarcosine oxidase, subunit delta: Q8Z05_05480; sarcosine oxidase, subunit gamma: Q8Z05_05470. Alternatively: Sarcosine + Tetrahydrofolate + Oxygen <=> Glycine + 5,10-Methylenetetrahydrofolate + Hydrogen peroxide (R12967, EC 1.5.3.24). Catalysed by sarcosine oxidase, subunit alpha: Q8Z05_05475; sarcosine oxidase, subunit beta: Q8Z05_05485; sarcosine oxidase, subunit delta: Q8Z05_05480; sarcosine oxidase, subunit gamma: Q8Z05_05470.
4) Glycine <=> L-Serine. 5,10-Methylenetetrahydrofolate + Glycine + H2O <=> Tetrahydrofolate + L-Serine (R00945, EC 2.1.2.1). Catalysed by glycine hydroxymethyltransferase: glyA (Q8Z05_11805), glyA (Q8Z05_13430), glyA (Q8Z05_05490).
5) L-Serine => Pyruvate. L-Serine <=> Pyruvate + Ammonia (R00220, EC 4.3.1.17, 4.3.1.19). Catalysed by L-serine dehydratase: Q8Z05_11810, Q8Z05_05465, Q8Z05_08345; threonine dehydratase: Q8Z05_04450, ilvA (Q8Z05_13675).

Reaction sequence 3
1) Choline => Betaine aldehyde. Choline + Oxygen <=> Betaine aldehyde + Hydrogen peroxide (R01022, EC 1.1.3.17). Catalysed by choline oxidase: Q8Z05_05075.
2) Betaine aldehyde => Betaine. Betaine aldehyde + NAD+ + H2O <=> Betaine + NADH + 2 H+ (R02565, EC 1.2.1.8). Catalysed by betaine-aldehyde dehydrogenase: Q8Z05_05070, Q8Z05_02375, Q8Z05_09875. Alternatively: Betaine aldehyde + NADP+ + H2O <=> Betaine + NADPH + 2 H+ (R02566, EC 1.2.1.8). Catalysed by betaine-aldehyde dehydrogenase: Q8Z05_05070, Q8Z05_02375, Q8Z05_09875. Alternatively: Betaine aldehyde + Oxygen + H2O <=> Betaine + Hydrogen peroxide (R08211, EC 1.1.3.17). Catalysed by choline oxidase: Q8Z05_05075.

Reaction sequence 4
1) 3-Phospho-D-glycerate <=> 3-Phosphonooxypyruvate. 3-Phospho-D-glycerate + NAD+ <=> 3-Phosphonooxypyruvate + NADH + H+ (R01513, EC 1.1.1.95). Catalysed by D-3-phosphoglycerate dehydrogenase / 2-oxoglutarate reductase: serA (Q8Z05_20835).
2) 3-Phosphonooxypyruvate <=> O-Phospho-L-serine. O-Phospho-L-serine + 2-Oxoglutarate <=> 3-Phosphonooxypyruvate + L-Glutamate (R04173, EC 2.6.1.52). Catalysed by phosphoserine aminotransferase: serC (Q8Z05_11935).
3) O-Phospho-L-serine => L-Serine. O-Phospho-L-serine + H2O <=> L-Serine + Orthophosphate (R00582, EC 3.1.3.3). Catalysed by phosphoserine phosphatase: serB (Q8Z05_18565).

Reaction sequence 5
1) Glycine + Lipoylprotein <=> [Protein]-S8-aminomethyldihydrolipoyllysine + CO2 (R03425, EC 1.4.4.2). Catalysed by glycine cleavage system P protein (glycine dehydrogenase): gcvP (Q8Z05_11790).
2) [Protein]-S8-aminomethyldihydrolipoyllysine + Tetrahydrofolate <=> Dihydrolipoylprotein + 5,10-Methylenetetrahydrofolate + Ammonia (R04125, EC 2.1.2.10). Catalysed by glycine cleavage system T protein (aminomethyltransferase): gcvT (Q8Z05_11795).
3) Dihydrolipoylprotein => Lipoylprotein. Dihydrolipoylprotein + NAD+ <=> Lipoylprotein + NADH + H+ (R03815, EC 1.8.1.4). Catalysed by dihydrolipoyl dehydrogenase: lpdA (Q8Z05_15840).
4) From the substrate of step 2: Glycine + Tetrahydrofolate => Ammonia + 5,10-Methylenetetrahydrofolate. Glycine + Tetrahydrofolate + NAD+ <=> 5,10-Methylenetetrahydrofolate + Ammonia + CO2 + NADH + H+ (R01221, EC 1.4.1.27). Catalysed by glycine cleavage system P protein (glycine dehydrogenase): gcvP; dihydrolipoyl dehydrogenase: lpdA; glycine cleavage system T protein (aminomethyltransferase): gcvT; glycine cleavage system H protein: gcvH (Q8Z05_11800), gcvH (Q8Z05_15485).

Further reactions
* L-Serine + L-Homocysteine => L-Cystathionine. L-Serine + L-Homocysteine <=> L-Cystathionine + H2O (R01290, EC 4.2.1.22). Catalysed by cystathionine beta-synthase: Q8Z05_02200, Q8Z05_06340.
* L-2,4-Diaminobutanoate => 1,3-Diaminopropane. L-2,4-Diaminobutanoate <=> 1,3-Diaminopropane + CO2 (R07650, EC 4.1.1.86). Catalysed by L-2,4-diaminobutyrate decarboxylase: Q8Z05_09515.
* L-Threonine <=> Glycine. L-Threonine <=> Glycine + Acetaldehyde (R00751, EC 4.1.2.48). Catalysed by threonine aldolase: Q8Z05_16065.
* Glycine <=> L-2-Amino-3-oxobutanoic acid. Acetyl-CoA + Glycine <=> CoA + L-2-Amino-3-oxobutanoic acid (R00371, EC 2.3.1.29). Catalysed by glycine C-acetyltransferase: Q8Z05_14395.
* Aminoacetone => Methylglyoxal. Aminoacetone + H2O + Oxygen <=> Methylglyoxal + Ammonia + Hydrogen peroxide (R02529, EC 1.4.3.21). Catalysed by primary-amine oxidase: Q8Z05_04475.
* Creatine => Sarcosine. Creatine + H2O <=> Sarcosine + Urea (R01566, EC 3.5.3.3). Catalysed by creatinase: Q8Z05_05645.
* Glycine <=> L-Allothreonine. L-Allothreonine <=> Glycine + Acetaldehyde (R06171, EC 4.1.2.48). Catalysed by threonine aldolase: Q8Z05_16065.
* L-Threonine => 2-Oxobutanoate. L-Threonine <=> 2-Oxobutanoate + Ammonia (R00996, EC 4.3.1.19). Catalysed by threonine dehydratase: Q8Z05_04450, ilvA.
* L-Threonine => L-2-Amino-3-oxobutanoic acid. L-Threonine + NAD+ <=> L-2-Amino-3-oxobutanoic acid + NADH + H+ (R01465, EC 1.1.1.103). Catalysed by threonine 3-dehydrogenase: tdh (Q8Z05_14390), Q8Z05_16835.
* L-Serine => L-Cysteine. L-Serine + Hydrogen sulfide <=> L-Cysteine + H2O (R00891, EC 4.2.1.22). Catalysed by cystathionine beta-synthase: Q8Z05_02200, Q8Z05_06340.
* L-Serine => L-Tryptophan. L-Serine + Indoleglycerol phosphate <=> L-Tryptophan + D-Glyceraldehyde 3-phosphate + H2O (R02722, EC 4.2.1.20). Catalysed by tryptophan synthase alpha chain: trpA (Q8Z05_16250); tryptophan synthase beta chain: trpB (Q8Z05_16245).
* D-Glycerate => 2-Phospho-D-glycerate. D-Glycerate + ATP <=> 2-Phospho-D-glycerate + ADP (R08572, EC 2.7.1.165). Catalysed by glycerate 2-kinase: Q8Z05_05420, Q8Z05_08680.
* 2-Phospho-D-glycerate <=> 3-Phospho-D-glycerate (R01518, EC 5.4.2.11). Catalysed by 2,3-bisphosphoglycerate-dependent phosphoglycerate mutase: Q8Z05_11535.

This pathway is Glycine, serine and threonine metabolism - Arthrobacter oryzae.
KEGG pathway aod00260
Class: Metabolism > Amino acid metabolism

Serine is derived from 3-phospho-D-glycerate, an intermediate of glycolysis, and glycine is derived from serine. Threonine is an essential amino acid, which animals cannot synthesize. In bacteria and plants, threonine is derived from aspartate.

Modules complete in this genome
* Serine biosynthesis, glycerate-3P => serine (M00020)
* Threonine biosynthesis, aspartate => homoserine => threonine (M00018)
* Betaine biosynthesis, choline => betaine (M00555)
* Glycine cleavage system (M00621)
* Betaine degradation, bacteria, betaine => pyruvate (M00975)
